# Protein export - Mycoplasmopsis equigenitalium
KEGG pathway meqi03060
Organism: Mycoplasmopsis equigenitalium (Prokaryotes > Bacteria > Mycoplasmatota > Mycoplasmopsis)
The steps and any description are KEGG's general ones. This genome's genes are matched to them by orthology.
Only part of this genome's gene assignments is listed here.
Class: Genetic Information Processing > Folding, sorting and degradation

The protein export is the active transport of proteins from the cytoplasm to the exterior of the cell, or to the periplasmic compartment in Gram-negative bacteria. The sec dependent pathway is the general protein export system that transports newly synthesized proteins into or across the cell membrane. The translocation channel is formed from a conserved trimeric membrane protein complex, called the Sec61/SecY complex. The twin-arginine translocation (Tat) pathway is another protein transport system that transports folded proteins in bacteria, archaea, and chloroplasts. Many Tat systems comprise three functionally different membrane proteins, TatA, TatB, and TatC, but TatA and TatE seem to have overlapping functions, with TatA having by far the more important role.

Genes
ffs (NPA09_01165): signal recognition particle 4.5S RNA [K01983]
secA (NPA09_02700): preprotein translocase subunit SecA [K03070; EC 7.4.2.8]
ffh (NPA09_00260): signal recognition particle subunit SRP54 [K03106; EC 3.6.5.4]
ftsY (NPA09_03215): fused signal recognition particle receptor [K03110]
